Organism: Dorea formicigenerans. Proteins placed by automatic annotation (unreviewed entries).

Sub-pathway: L-histidine from 5-phospho-alpha-D-ribose 1-diphosphate
Step 1 of 9: ATP phosphoribosyltransferase (EC 2.4.2.17). Genes: hisG (DXB12_00480, A0A3E4LEG5)
  1-(5-phospho-beta-D-ribosyl)-ATP + diphosphate = 5-phospho-alpha-D-ribose 1-diphosphate + ATP [RHEA:18473]
Step 3 of 9: phosphoribosyl-AMP cyclohydrolase (EC 3.5.4.19); phosphoribosyl-ATP diphosphatase (EC 3.6.1.31). Genes: hisI (DXB12_00495, A0A3E5GW67)
  1-(5-phospho-beta-D-ribosyl)-5'-AMP + H2O = 1-(5-phospho-beta-D-ribosyl)-5-[(5-phospho-beta-D-ribosylamino)methylideneamino]imidazole-4-carboxamide [RHEA:20049]
  1-(5-phospho-beta-D-ribosyl)-ATP + H2O = 1-(5-phospho-beta-D-ribosyl)-5'-AMP + diphosphate + H(+) [RHEA:22828]
Step 5 of 9: imidazole glycerol-phosphate synthase (EC 4.3.2.10). Genes: hisF (DXB12_03960, A0A3E4MK46)
  5-[(5-phospho-1-deoxy-D-ribulos-1-ylimino)methylamino]-1-(5-phospho-beta-D-ribosyl)imidazole-4-carboxamide + L-glutamine = D-erythro-1-(imidazol-4-yl)glycerol 3-phosphate + 5-amino-1-(5-phospho-beta-D-ribosyl)imidazole-4-carboxamide + L-glutamate + H(+) [RHEA:24793]
Step 5 of 9: imidazole glycerol-phosphate synthase (EC 4.3.2.10); glutaminase (EC 3.5.1.2). Genes: hisH (DXB12_03965, A0A395XP77)
  5-[(5-phospho-1-deoxy-D-ribulos-1-ylimino)methylamino]-1-(5-phospho-beta-D-ribosyl)imidazole-4-carboxamide + L-glutamine = D-erythro-1-(imidazol-4-yl)glycerol 3-phosphate + 5-amino-1-(5-phospho-beta-D-ribosyl)imidazole-4-carboxamide + L-glutamate + H(+) [RHEA:24793]
  L-glutamine + H2O = L-glutamate + NH4(+) [RHEA:15889]
Step 6 of 9: imidazoleglycerol-phosphate dehydratase (EC 4.2.1.19). Genes: hisB (DXB12_00490, A0A3E5GW54)
  D-erythro-1-(imidazol-4-yl)glycerol 3-phosphate = 3-(imidazol-4-yl)-2-oxopropyl phosphate + H2O [RHEA:11040]
Step 7 of 9: histidinol-phosphate transaminase (EC 2.6.1.9). Genes: hisC (DXB12_03595, A0A3E5GUZ0)
  L-histidinol phosphate + 2-oxoglutarate = 3-(imidazol-4-yl)-2-oxopropyl phosphate + L-glutamate [RHEA:23744]
Step 8 of 9: histidinol-phosphatase (EC 3.1.3.15). Genes: DXB12_01405 (A0A3E5EUZ0)
  L-histidinol phosphate + H2O = L-histidinol + phosphate [RHEA:14465]
Step 9 of 9: histidinol dehydrogenase (EC 1.1.1.23). Genes: hisD (DXB12_00485, A0A3E4FA45)
  L-histidinol + 2 NAD(+) + H2O = L-histidine + 2 NADH + 3 H(+) [RHEA:20641]

Not placed at a step:
Other members. Genes: hisZ (DXB12_00475, A0A3E5GW46)

Pathway: L-histidine biosynthesis (amino-acid biosynthesis) in Dorea formicigenerans.
